Protein biosynthesis > organelle machinery > plastidial ribosome biogenesis > large ribosomal subunit proteome > component uL10c or uL10m
Manihot esculenta, MapMan bin assignment (MapMan store resource 540)

Identifier: 17.6.2.2.8
Parent bin: Protein biosynthesis > organelle machinery > plastidial ribosome biogenesis > large ribosomal subunit proteome

Genes assigned to this bin (1):
- LOC110618499 (50S ribosomal protein L10, chloroplastic)
